A KEGG organism pathway
Organism: Mycolicibacter heraklionensis (Prokaryotes > Bacteria > Actinomycetota > Mycolicibacter)
The steps and any description are KEGG's general ones. This genome's genes are matched to them by orthology.

## Reaction sequence 1
(1) Pyruvate + Thiamin diphosphate => 2-(alpha-Hydroxyethyl)thiamine diphosphate. Pyruvate + Thiamin diphosphate <=> 2-(alpha-Hydroxyethyl)thiamine diphosphate + CO2 (R00014, EC 1.2.4.1). Catalysed by pyruvate dehydrogenase E1 component subunit alpha: pdhA (K3U94_12955); pyruvate dehydrogenase E1 component subunit beta: K3U94_12960; pyruvate dehydrogenase E1 component: aceE (K3U94_09100).
(2) 2-(alpha-Hydroxyethyl)thiamine diphosphate + Enzyme N6-(lipoyl)lysine <=> [Dihydrolipoyllysine-residue acetyltransferase] S-acetyldihydrolipoyllysine + Thiamin diphosphate (R03270, EC 1.2.4.1). Catalysed by pyruvate dehydrogenase E1 component subunit alpha: pdhA; pyruvate dehydrogenase E1 component subunit beta: K3U94_12960; pyruvate dehydrogenase E1 component: aceE.
(3) [Dihydrolipoyllysine-residue acetyltransferase] S-acetyldihydrolipoyllysine <=> Acetyl-CoA + Enzyme N6-(dihydrolipoyl)lysine. Acetyl-CoA + Enzyme N6-(dihydrolipoyl)lysine <=> CoA + [Dihydrolipoyllysine-residue acetyltransferase] S-acetyldihydrolipoyllysine (R02569, EC 2.3.1.12). Catalysed by pyruvate dehydrogenase E2 component (dihydrolipoyllysine-residue acetyltransferase): sucB (K3U94_09370), K3U94_12965.
- Alternative to steps 1-3: Pyruvate => Acetyl-CoA. Pyruvate + CoA + NAD+ <=> Acetyl-CoA + CO2 + NADH + H+ (R00209, EC 1.2.1.104). Catalysed by pyruvate dehydrogenase E1 component subunit alpha: pdhA; pyruvate dehydrogenase E1 component subunit beta: K3U94_12960; pyruvate dehydrogenase E1 component: aceE; dihydrolipoyl dehydrogenase: K3U94_00590, lpdA (K3U94_02620); pyruvate dehydrogenase E2 component (dihydrolipoyllysine-residue acetyltransferase): sucB, K3U94_12965. Alternatively: 2 Reduced ferredoxin + Acetyl-CoA + CO2 + 2 H+ <=> 2 Oxidized ferredoxin + Pyruvate + CoA (R01196, EC 1.2.7.11). Catalysed by 2-oxoglutarate/2-oxoacid ferredoxin oxidoreductase subunit alpha: K3U94_07975; 2-oxoglutarate/2-oxoacid ferredoxin oxidoreductase subunit beta: K3U94_07980.
(4) Enzyme N6-(dihydrolipoyl)lysine <=> Enzyme N6-(lipoyl)lysine. Enzyme N6-(dihydrolipoyl)lysine + NAD+ <=> Enzyme N6-(lipoyl)lysine + NADH + H+ (R07618, EC 1.8.1.4). Catalysed by dihydrolipoyl dehydrogenase: K3U94_00590, lpdA.

## Reaction sequence 2
(1) Acetyl-CoA <=> Acetyl phosphate. Acetyl-CoA + Orthophosphate <=> CoA + Acetyl phosphate (R00230, EC 2.3.1.8). Catalysed by phosphate acetyltransferase: pta (K3U94_17130).
(2) Acetyl phosphate <=> Acetate. ATP + Acetate <=> ADP + Acetyl phosphate (R00315, EC 2.7.2.1). Catalysed by acetate kinase: K3U94_17125.

## Further reactions
- Oxaloacetate <=> (S)-Malate. (S)-Malate + NAD+ <=> Oxaloacetate + NADH + H+ (R00342, EC 1.1.1.37). Catalysed by malate dehydrogenase: K3U94_06710.
- Pyruvate <=> Phosphoenolpyruvate. ATP + Pyruvate + H2O <=> AMP + Phosphoenolpyruvate + Orthophosphate (R00199, EC 2.7.9.2). Catalysed by pyruvate, water dikinase: ppsA (K3U94_12750).
- Phosphoenolpyruvate => Pyruvate. ATP + Pyruvate <=> ADP + Phosphoenolpyruvate (R00200, EC 2.7.1.40). Catalysed by pyruvate kinase: pyk (K3U94_12030).
- Acetyl phosphate => Acetate. Acetyl phosphate + H2O <=> Acetate + Orthophosphate (R00317, EC 3.6.1.7). Catalysed by acylphosphatase: K3U94_15185.
- Acetate <=> Acetyl adenylate. ATP + Acetate <=> Diphosphate + Acetyl adenylate (R00316, EC 6.2.1.1). Catalysed by acetyl-CoA synthetase: acs (K3U94_21570), acsA (K3U94_12950).
- Acetyl adenylate <=> Acetyl-CoA. Acetyl adenylate + CoA <=> AMP + Acetyl-CoA (R00236, EC 6.2.1.1). Catalysed by acetyl-CoA synthetase: acs, acsA.
- Acetyl-CoA => Acetoacetyl-CoA. 2 Acetyl-CoA <=> CoA + Acetoacetyl-CoA (R00238, EC 2.3.1.9). Catalysed by acetyl-CoA C-acetyltransferase: K3U94_01285, K3U94_04230, K3U94_04910, K3U94_05720, K3U94_07410, K3U94_09725, K3U94_10830, K3U94_11170, K3U94_19320, K3U94_20685, K3U94_20855, K3U94_20950.
- Acetyl-CoA => (S)-Malate. (S)-Malate + CoA <=> Acetyl-CoA + H2O + Glyoxylate (R00472, EC 2.3.3.9). Catalysed by malate synthase: K3U94_11050.
- (S)-Malate <=> Pyruvate. (S)-Malate + NAD+ <=> Pyruvate + CO2 + NADH + H+ (R00214, EC 1.1.1.38). Catalysed by malate dehydrogenase (oxaloacetate-decarboxylating): K3U94_06720, K3U94_10780.
- Pyruvate => Oxaloacetate. ATP + Pyruvate + HCO3- <=> ADP + Orthophosphate + Oxaloacetate (R00344, EC 6.4.1.1). Catalysed by pyruvate carboxylase: K3U94_15290.
- Pyruvate => Acetate. Pyruvate + Ubiquinone + H2O <=> Acetate + Ubiquinol + CO2 (R03145, EC 1.2.5.1). Catalysed by pyruvate dehydrogenase (quinone): poxB (K3U94_16035), K3U94_17370.
- Acetyl-CoA => Malonyl-CoA. ATP + Acetyl-CoA + HCO3- <=> ADP + Orthophosphate + Malonyl-CoA (R00742, EC 6.4.1.2). Catalysed by acetyl-CoA carboxylase biotin carboxyl carrier protein: K3U94_16715; acetyl-CoA/propionyl-CoA/long-chain acyl-CoA carboxylase, biotin carboxylase, biotin carboxyl carrier protein: K3U94_17205; acetyl-CoA/propionyl-CoA carboxylase carboxyl transferase subunit: K3U94_09070.
- Acetyl-CoA => alpha-Isopropylmalate. alpha-Isopropylmalate + CoA <=> Acetyl-CoA + 3-Methyl-2-oxobutanoic acid + H2O (R01213, EC 2.3.3.13). Catalysed by 2-isopropylmalate synthase: leuA (K3U94_21850).
- Phosphoenolpyruvate => Pyruvate. Nucleoside triphosphate + Pyruvate <=> NDP + Phosphoenolpyruvate (R02320, EC 2.7.1.40). Catalysed by pyruvate kinase: pyk.
- Oxaloacetate <=> Phosphoenolpyruvate. GTP + Oxaloacetate <=> GDP + Phosphoenolpyruvate + CO2 (R00431, EC 4.1.1.32). Catalysed by phosphoenolpyruvate carboxykinase (GTP): K3U94_01055.
- Oxaloacetate <=> Phosphoenolpyruvate. ITP + Oxaloacetate <=> IDP + Phosphoenolpyruvate + CO2 (R00726, EC 4.1.1.32). Catalysed by phosphoenolpyruvate carboxykinase (GTP): K3U94_01055.
- (S)-Malate <=> Fumarate. (S)-Malate <=> Fumarate + H2O (R01082, EC 4.2.1.2). Catalysed by fumarate hydratase, class II: K3U94_05865.
- (S)-Malate <=> Oxaloacetate. (S)-Malate + FAD <=> Oxaloacetate + FADH2 (R01257, EC 1.1.5.4). Catalysed by malate dehydrogenase (quinone): mqo (K3U94_14675).
- (S)-Lactate => Pyruvate. (S)-Lactate + 2 Ferricytochrome c <=> Pyruvate + 2 Ferrocytochrome c + 2 H+ (R00196, EC 1.1.2.3). Catalysed by L-lactate dehydrogenase (cytochrome): K3U94_11185.
- (S)-Lactate => Acetate. (S)-Lactate + Oxygen <=> Acetate + CO2 + H2O (R00319, EC 1.13.12.4). Catalysed by lactate 2-monooxygenase: K3U94_14910.
- Ethanol <=> Acetaldehyde. Ethanol + NADP+ <=> Acetaldehyde + NADPH + H+ (R00746, EC 1.1.1.2). Catalysed by alcohol dehydrogenase (NADP+): K3U94_15880.
- Acetaldehyde <=> Acetyl-CoA. Acetaldehyde + CoA + NAD+ <=> Acetyl-CoA + NADH + H+ (R00228, EC 1.2.1.10). Catalysed by acetaldehyde dehydrogenase: K3U94_20780.
- Acetaldehyde <=> Acetate. Acetaldehyde + NAD+ + H2O <=> Acetate + NADH + H+ (R00710, EC 1.2.1.3). Catalysed by aldehyde dehydrogenase (NAD+): K3U94_22905, K3U94_01145, K3U94_15785, K3U94_19190, K3U94_19685, K3U94_19915, K3U94_20340.
- Acetaldehyde <=> Acetate. Acetaldehyde + NADP+ + H2O <=> Acetate + NADPH + H+ (R00711, EC 1.2.1.-). Catalysed by aldehyde dehydrogenase: K3U94_02585.
- Ethanol <=> Acetaldehyde. Ethanol + NAD+ <=> Acetaldehyde + NADH + H+ (R00754, EC 1.1.1.1). Catalysed by alcohol dehydrogenase: K3U94_00735, K3U94_09720, K3U94_13560; S-(hydroxymethyl)glutathione dehydrogenase / alcohol dehydrogenase: K3U94_00905, K3U94_20390; alcohol dehydrogenase, propanol-preferring: K3U94_00405, K3U94_11145.
- (R)-S-Lactoylglutathione => (R)-Lactate. (R)-S-Lactoylglutathione + H2O <=> Glutathione + (R)-Lactate (R01736, EC 3.1.2.6). Catalysed by hydroxyacylglutathione hydrolase: K3U94_13365.

This pathway is Pyruvate metabolism - Mycolicibacter heraklionensis.
KEGG pathway mher00620
Class: Metabolism > Carbohydrate metabolism

## Modules complete in this genome
- Phosphate acetyltransferase-acetate kinase pathway, acetyl-CoA => acetate (M00579)
- Pyruvate oxidation, pyruvate => acetyl-CoA (M00307)
